Isopentenyl diphosphate biosynthesis via DXP pathway in Actinomyces ruminicola

Class: Isoprenoid biosynthesis. Proteins placed by automatic annotation (unreviewed entries).

Sub-pathway: isopentenyl diphosphate from 1-deoxy-D-xylulose 5-phosphate
Step 1 of 6: 1-deoxy-D-xylulose-5-phosphate reductoisomerase (EC 1.1.1.267). Genes: dxr (SAMN05216355_101118, A0A1G9ZC58)
  2-C-methyl-D-erythritol 4-phosphate + NADP(+) = 1-deoxy-D-xylulose 5-phosphate + NADPH + H(+) [RHEA:13717]
Step 2 of 6: 2-C-methyl-D-erythritol 4-phosphate cytidylyltransferase (EC 2.7.7.60). Genes: ispD (SAMN05216355_103105, A0A1H0B6B2)
  2-C-methyl-D-erythritol 4-phosphate + CTP + H(+) = 4-CDP-2-C-methyl-D-erythritol + diphosphate [RHEA:13429]
Step 3 of 6: 4-(cytidine 5'-diphospho)-2-C-methyl-D-erythritol kinase (EC 2.7.1.148). Genes: ispE (SAMN05216355_12024, A0A1H0EYC0)
  4-CDP-2-C-methyl-D-erythritol + ATP = 4-CDP-2-C-methyl-D-erythritol 2-phosphate + ADP + H(+) [RHEA:18437]
Step 4 of 6: 2-C-methyl-D-erythritol 2,4-cyclodiphosphate synthase (EC 4.6.1.12). Genes: ispF (SAMN05216355_12114, A0A1H0F1A8)
  4-CDP-2-C-methyl-D-erythritol 2-phosphate = 2-C-methyl-D-erythritol 2,4-cyclic diphosphate + CMP [RHEA:23864]
Step 5 of 6: (E)-4-hydroxy-3-methylbut-2-enyl-diphosphate synthase (flavodoxin) (EC 1.17.7.3). Genes: ispG (SAMN05216355_101116, A0A1G9TS36)
  (2E)-4-hydroxy-3-methylbut-2-enyl diphosphate + oxidized [flavodoxin] + H2O + 2 H(+) = 2-C-methyl-D-erythritol 2,4-cyclic diphosphate + reduced [flavodoxin] [RHEA:43604]
Step 6 of 6: 4-hydroxy-3-methylbut-2-enyl diphosphate reductase (EC 1.17.7.4). Genes: ispH (SAMN05216355_11056, A0A1H0DFC8)
  isopentenyl diphosphate + 2 oxidized [2Fe-2S]-[ferredoxin] + H2O = (2E)-4-hydroxy-3-methylbut-2-enyl diphosphate + 2 reduced [2Fe-2S]-[ferredoxin] + 2 H(+) [RHEA:24488]
  dimethylallyl diphosphate + 2 oxidized [2Fe-2S]-[ferredoxin] + H2O = (2E)-4-hydroxy-3-methylbut-2-enyl diphosphate + 2 reduced [2Fe-2S]-[ferredoxin] + 2 H(+) [RHEA:24825]
